Arginine and proline metabolism in Aliivibrio sp.
Subsystem of Aliivibrio_sp__A13_bc59__testmultiplegenomes_RAST_fbamodel_SEED_model (TheMEMOLab/SalmonMicrobialGenomeAtlas_SMGA), a genome-scale metabolic model of Aliivibrio sp.. It holds 27 reactions and 46 genes.
The model file names no subsystems; reactions are grouped by the subsystem or pathway that their identifiers have in BiGG, VMH, KEGG or MetaCyc, so a group may be only a fragment of its pathway.

1. Creatinine iminohydrolase (rxn02090_c0), EC 3.5.4.1, 3.5.4.21
   H2O + H+ + Creatinine ⇌ NH3 + N-Methylhydantoin  (cytosol_0)
   Genes: Aliivibrio_sp._A13_bc59__testmultiplegenomes.RAST.CDS.90

2. L-Arginine iminohydrolase (rxn00395_c0), EC 3.5.3.6
   H2O + L-Arginine → NH3 + Citrulline  (cytosol_0)
   Genes: Aliivibrio_sp._A13_bc59__testmultiplegenomes.RAST.CDS.1901

3. N-acetyl-L-citrulline amidohydrolase (rxn15972_c0), EC 3.5.1.16
   H2O + N-Acetyl-L-citrulline ⇌ Acetate + Citrulline  (cytosol_0)
   Genes: Aliivibrio_sp._A13_bc59__testmultiplegenomes.RAST.CDS.2051

4. N2-Acetyl-L-ornithine amidohydrolase (rxn00469_c0), EC 3.5.1.14, 3.5.1.16
   H2O + N-Acetylornithine ⇌ Acetate + Ornithine  (cytosol_0)
   Genes: Aliivibrio_sp._A13_bc59__testmultiplegenomes.RAST.CDS.2051

5. L ornithine carboxy lyase putrescine forming (rxn00470_c0), EC 4.1.1.17
   Ornithine + H+ → CO2 + Putrescine  (cytosol_0)
   Genes: Aliivibrio_sp._A13_bc59__testmultiplegenomes.RAST.CDS.3504

6. carboxyspermidine NADP plus oxidoreductase (rxn15947_c0), EC 1.5.1.-, 1.5.1.43
   NADPH + H+ + Putrescine + L-Aspartate4-semialdehyde ⇌ H2O + NADP + (2S)-2-amino-5-[(3-aminopropyl)amino]pentanoate  (cytosol_0)
   Genes: Aliivibrio_sp._A13_bc59__testmultiplegenomes.RAST.CDS.1357

7. carboxyspermidine carboxy-lyase (spermidine-forming) (rxn15949_c0), EC 4.1.1.-, 4.1.1.96
   H+ + (2S)-2-amino-5-[(3-aminopropyl)amino]pentanoate → CO2 + Spermidine  (cytosol_0)
   Genes: Aliivibrio_sp._A13_bc59__testmultiplegenomes.RAST.CDS.1356

8. Carbamoyl-phosphate:L-ornithine carbamoyltransferase (rxn01019_c0), EC 2.1.3.3
   Ornithine + Carbamoylphosphate → Phosphate + H+ + Citrulline  (cytosol_0)
   Genes: Aliivibrio_sp._A13_bc59__testmultiplegenomes.RAST.CDS.1902

9. Proline dehydrogenase (rxn09188_c0), EC 1.5.99.8
   FAD + L-Proline ⇌ FADH2 + 1-Pyrroline-5-carboxylate  (cytosol_0)
   Genes: Aliivibrio_sp._A13_bc59__testmultiplegenomes.RAST.CDS.2905

10. L-Proline:NADP+ 5-oxidoreductase (rxn00931_c0), EC 1.5.1.2
   NADP + L-Proline ⇌ NADPH + 2 H+ + 1-Pyrroline-5-carboxylate  (cytosol_0)
   Genes: Aliivibrio_sp._A13_bc59__testmultiplegenomes.RAST.CDS.1876

11. L-Proline:NAD+ 5-oxidoreductase (rxn00929_c0), EC 1.5.1.2
   NAD + L-Proline ⇌ NADH + 2 H+ + 1-Pyrroline-5-carboxylate  (cytosol_0)
   Genes: Aliivibrio_sp._A13_bc59__testmultiplegenomes.RAST.CDS.1876

12. L arginine carboxy lyase agmatine forming (rxn00405_c0), EC 4.1.1.19
   L-Arginine + H+ → CO2 + Agmatine  (cytosol_0)
   Genes: Aliivibrio_sp._A13_bc59__testmultiplegenomes.RAST.CDS.2926

13. Agmatine amidinohydrolase (rxn00858_c0), EC 3.5.3.11
   H2O + Agmatine → Urea + Putrescine  (cytosol_0)
   Genes: Aliivibrio_sp._A13_bc59__testmultiplegenomes.RAST.CDS.2925

14. succinyl-CoA:L-arginine N2-succinyltransferase (rxn00601_c0), EC 2.3.1.109
   L-Arginine + Succinyl-CoA → CoA + H+ + N2-Succinyl-L-arginine  (cytosol_0)
   Genes: Aliivibrio_sp._A13_bc59__testmultiplegenomes.RAST.CDS.2025 or Aliivibrio_sp._A13_bc59__testmultiplegenomes.RAST.CDS.2024

15. N2-succinyl-L-arginine iminohydrolase (decarboxylating) (rxn02927_c0), EC 2.6.1.69, 3.5.3.23
   2 H2O + 2 H+ + N2-Succinyl-L-arginine → CO2 + 2 NH3 + N2-Succinyl-L-ornithine  (cytosol_0)
   Genes: Aliivibrio_sp._A13_bc59__testmultiplegenomes.RAST.CDS.2948

16. N2-succinyl-L-ornithine:2-oxoglutarate 5-aminotransferase (rxn02944_c0), EC 2.6.1.13, 2.6.1.81
   2-Oxoglutarate + N2-Succinyl-L-ornithine ⇌ L-Glutamate + N-Succinyl-L-glutamate 5-semialdehyde  (cytosol_0)
   Genes: Aliivibrio_sp._A13_bc59__testmultiplegenomes.RAST.CDS.2027 or Aliivibrio_sp._A13_bc59__testmultiplegenomes.RAST.CDS.2026

17. ATP:L-glutamate 5-phosphotransferase (rxn00179_c0), EC 2.7.2.11
   ATP + L-Glutamate → ADP + L-Glutamyl 5-phosphate  (cytosol_0)
   Genes: Aliivibrio_sp._A13_bc59__testmultiplegenomes.RAST.CDS.316

18. L glutamate 5 semialdehyde NADP plus 5 oxidoreductase phosphorylating (rxn02373_c0), EC 1.2.1.41
   NADPH + H+ + L-Glutamyl 5-phosphate → NADP + Phosphate + L-Glutamate5-semialdehyde  (cytosol_0)
   Genes: Aliivibrio_sp._A13_bc59__testmultiplegenomes.RAST.CDS.317

19. L-glutamate 5-semialdehyde dehydratase (spontaneous) (rxn02374_c0)
   L-Glutamate5-semialdehyde → H2O + H+ + 1-Pyrroline-5-carboxylate  (cytosol_0)
   Genes: unknown gene

20. L-Glutamate 5-semialdehyde:NAD+ oxidoreductase (rxn00183_c0), EC 1.2.1.88, 1.5.1.12
   H2O + NAD + L-Glutamate5-semialdehyde → NADH + L-Glutamate + 2 H+  (cytosol_0)
   Genes: Aliivibrio_sp._A13_bc59__testmultiplegenomes.RAST.CDS.2905

21. Acetyl-CoA:L-glutamate N-acetyltransferase (rxn00192_c0), EC 2.3.1.1
   Acetyl-CoA + L-Glutamate → CoA + H+ + N-Acetyl-L-glutamate  (cytosol_0)
   Genes: (Aliivibrio_sp._A13_bc59__testmultiplegenomes.RAST.CDS.147 or Aliivibrio_sp._A13_bc59__testmultiplegenomes.RAST.CDS.2047 or Aliivibrio_sp._A13_bc59__testmultiplegenomes.RAST.CDS.148) or (Aliivibrio_sp._A13_bc59__testmultiplegenomes.RAST.CDS.3942 or Aliivibrio_sp._A13_bc59__testmultiplegenomes.RAST.CDS.4083 or Aliivibrio_sp._A13_bc59__testmultiplegenomes.RAST.CDS.4001 or Aliivibrio_sp._A13_bc59__testmultiplegenomes.RAST.CDS.3258 or Aliivibrio_sp._A13_bc59__testmultiplegenomes.RAST.CDS.1030 or Aliivibrio_sp._A13_bc59__testmultiplegenomes.RAST.CDS.3960 or Aliivibrio_sp._A13_bc59__testmultiplegenomes.RAST.CDS.3956 or Aliivibrio_sp._A13_bc59__testmultiplegenomes.RAST.CDS.3901 or Aliivibrio_sp._A13_bc59__testmultiplegenomes.RAST.CDS.3983 or Aliivibrio_sp._A13_bc59__testmultiplegenomes.RAST.CDS.647 or Aliivibrio_sp._A13_bc59__testmultiplegenomes.RAST.CDS.3844 or Aliivibrio_sp._A13_bc59__testmultiplegenomes.RAST.CDS.3980 or Aliivibrio_sp._A13_bc59__testmultiplegenomes.RAST.CDS.3866 or Aliivibrio_sp._A13_bc59__testmultiplegenomes.RAST.CDS.4048 or Aliivibrio_sp._A13_bc59__testmultiplegenomes.RAST.CDS.1034 or Aliivibrio_sp._A13_bc59__testmultiplegenomes.RAST.CDS.3881 or Aliivibrio_sp._A13_bc59__testmultiplegenomes.RAST.CDS.3900 or Aliivibrio_sp._A13_bc59__testmultiplegenomes.RAST.CDS.3883 or Aliivibrio_sp._A13_bc59__testmultiplegenomes.RAST.CDS.3972)

22. ATP:N-acetyl-L-glutamate 5-phosphotransferase (rxn01917_c0), EC 2.7.2.8
   ATP + N-Acetyl-L-glutamate ⇌ ADP + n-acetylglutamyl-phosphate  (cytosol_0)
   Genes: Aliivibrio_sp._A13_bc59__testmultiplegenomes.RAST.CDS.2049

23. N acetyl L glutamate 5 semialdehyde NADP plus 5 oxidoreductase phosphrylating (rxn02465_c0), EC 1.2.1.38
   NADPH + H+ + n-acetylglutamyl-phosphate → NADP + Phosphate + 2-Acetamido-5-oxopentanoate  (cytosol_0)
   Genes: Aliivibrio_sp._A13_bc59__testmultiplegenomes.RAST.CDS.2050

24. N-succinyl-L-glutamate amidohydrolase (rxn00291_c0), EC 3.5.1.96
   H2O + N-Succinyl-L-glutamate ⇌ L-Glutamate + Succinate  (cytosol_0)
   Genes: Aliivibrio_sp._A13_bc59__testmultiplegenomes.RAST.CDS.823

25. N-succinyl-L-glutamate 5-semialdehyde:NAD+ oxidoreductase (rxn03422_c0), EC 1.2.1.-, 1.2.1.71
   H2O + NAD + N-Succinyl-L-glutamate 5-semialdehyde → NADH + 2 H+ + N-Succinyl-L-glutamate  (cytosol_0)
   Genes: Aliivibrio_sp._A13_bc59__testmultiplegenomes.RAST.CDS.2023

26. 4-Aminobutyraldehyde:NAD+ oxidoreductase (rxn01459_c0), EC 1.2.1.3
   H2O + NADP + 4-Aminobutanal → NADPH + 2 H+ + GABA  (cytosol_0)
   Genes: Aliivibrio_sp._A13_bc59__testmultiplegenomes.RAST.CDS.683 or Aliivibrio_sp._A13_bc59__testmultiplegenomes.RAST.CDS.1416

27. 4-aminobutanal:NAD+ 1-oxidoreductase (rxn01851_c0), EC 1.2.1.-, 1.2.1.19, 1.2.1.3
   H2O + NAD + 4-Aminobutanal → NADH + 2 H+ + GABA  (cytosol_0)
   Genes: Aliivibrio_sp._A13_bc59__testmultiplegenomes.RAST.CDS.683 or Aliivibrio_sp._A13_bc59__testmultiplegenomes.RAST.CDS.1416

Genes: Aliivibrio_sp._A13_bc59__testmultiplegenomes.RAST.CDS.2027, Aliivibrio_sp._A13_bc59__testmultiplegenomes.RAST.CDS.2026, Aliivibrio_sp._A13_bc59__testmultiplegenomes.RAST.CDS.316, Aliivibrio_sp._A13_bc59__testmultiplegenomes.RAST.CDS.147, Aliivibrio_sp._A13_bc59__testmultiplegenomes.RAST.CDS.2047, Aliivibrio_sp._A13_bc59__testmultiplegenomes.RAST.CDS.148, Aliivibrio_sp._A13_bc59__testmultiplegenomes.RAST.CDS.3942, Aliivibrio_sp._A13_bc59__testmultiplegenomes.RAST.CDS.4083, Aliivibrio_sp._A13_bc59__testmultiplegenomes.RAST.CDS.4001, Aliivibrio_sp._A13_bc59__testmultiplegenomes.RAST.CDS.3258, Aliivibrio_sp._A13_bc59__testmultiplegenomes.RAST.CDS.1030, Aliivibrio_sp._A13_bc59__testmultiplegenomes.RAST.CDS.3960, Aliivibrio_sp._A13_bc59__testmultiplegenomes.RAST.CDS.3956, Aliivibrio_sp._A13_bc59__testmultiplegenomes.RAST.CDS.3901, Aliivibrio_sp._A13_bc59__testmultiplegenomes.RAST.CDS.3983, Aliivibrio_sp._A13_bc59__testmultiplegenomes.RAST.CDS.647, Aliivibrio_sp._A13_bc59__testmultiplegenomes.RAST.CDS.3844, Aliivibrio_sp._A13_bc59__testmultiplegenomes.RAST.CDS.3980, Aliivibrio_sp._A13_bc59__testmultiplegenomes.RAST.CDS.3866, Aliivibrio_sp._A13_bc59__testmultiplegenomes.RAST.CDS.4048, Aliivibrio_sp._A13_bc59__testmultiplegenomes.RAST.CDS.1034, Aliivibrio_sp._A13_bc59__testmultiplegenomes.RAST.CDS.3881, Aliivibrio_sp._A13_bc59__testmultiplegenomes.RAST.CDS.3900, Aliivibrio_sp._A13_bc59__testmultiplegenomes.RAST.CDS.3883, Aliivibrio_sp._A13_bc59__testmultiplegenomes.RAST.CDS.3972, Aliivibrio_sp._A13_bc59__testmultiplegenomes.RAST.CDS.90, Aliivibrio_sp._A13_bc59__testmultiplegenomes.RAST.CDS.3504, Aliivibrio_sp._A13_bc59__testmultiplegenomes.RAST.CDS.1901, Aliivibrio_sp._A13_bc59__testmultiplegenomes.RAST.CDS.2905, Aliivibrio_sp._A13_bc59__testmultiplegenomes.RAST.CDS.2926, Aliivibrio_sp._A13_bc59__testmultiplegenomes.RAST.CDS.2025, Aliivibrio_sp._A13_bc59__testmultiplegenomes.RAST.CDS.2024, Aliivibrio_sp._A13_bc59__testmultiplegenomes.RAST.CDS.2049, Aliivibrio_sp._A13_bc59__testmultiplegenomes.RAST.CDS.1876, Aliivibrio_sp._A13_bc59__testmultiplegenomes.RAST.CDS.2023, Aliivibrio_sp._A13_bc59__testmultiplegenomes.RAST.CDS.2051, Aliivibrio_sp._A13_bc59__testmultiplegenomes.RAST.CDS.2925, Aliivibrio_sp._A13_bc59__testmultiplegenomes.RAST.CDS.823, Aliivibrio_sp._A13_bc59__testmultiplegenomes.RAST.CDS.683, Aliivibrio_sp._A13_bc59__testmultiplegenomes.RAST.CDS.1416, Aliivibrio_sp._A13_bc59__testmultiplegenomes.RAST.CDS.2948, Aliivibrio_sp._A13_bc59__testmultiplegenomes.RAST.CDS.317, Aliivibrio_sp._A13_bc59__testmultiplegenomes.RAST.CDS.2050, Aliivibrio_sp._A13_bc59__testmultiplegenomes.RAST.CDS.1902, Aliivibrio_sp._A13_bc59__testmultiplegenomes.RAST.CDS.1356, Aliivibrio_sp._A13_bc59__testmultiplegenomes.RAST.CDS.1357